# Thiamine metabolism - Clostridium intestinale
KEGG pathway cint00730
Organism: Clostridium intestinale (Prokaryotes > Bacteria > Clostridia > Clostridium)
Derived from the reference map by orthology, which does not show that the pathway is active here.
Only part of this genome's gene assignments is listed here.
Class: Metabolism > Metabolism of cofactors and vitamins

[Thiamine salvage pathway, HMP/HET => TMP (module M00899, complete in this genome)]
1. 5-(2-Hydroxyethyl)-4-methylthiazole => 4-Methyl-5-(2-phosphooxyethyl)thiazole. ATP + 5-(2-Hydroxyethyl)-4-methylthiazole <=> ADP + 4-Methyl-5-(2-phosphooxyethyl)thiazole (R04448, EC 2.7.1.50). Catalysed by hydroxyethylthiazole kinase: thiM (HZF06_17210).
2. New starting compound: 4-Amino-5-hydroxymethyl-2-methylpyrimidine => 4-Amino-2-methyl-5-(phosphooxymethyl)pyrimidine. ATP + 4-Amino-5-hydroxymethyl-2-methylpyrimidine <=> ADP + 4-Amino-2-methyl-5-(phosphooxymethyl)pyrimidine (R03471, EC 2.7.1.49). Catalysed by hydroxymethylpyrimidine/phosphomethylpyrimidine kinase: thiD (HZF06_04995).
3. 4-Amino-2-methyl-5-(phosphooxymethyl)pyrimidine => 4-Amino-5-hydroxymethyl-2-methylpyrimidine diphosphate. ATP + 4-Amino-2-methyl-5-(phosphooxymethyl)pyrimidine <=> ADP + 4-Amino-5-hydroxymethyl-2-methylpyrimidine diphosphate (R04509, EC 2.7.4.7). Catalysed by hydroxymethylpyrimidine/phosphomethylpyrimidine kinase: thiD.
4. 4-Amino-5-hydroxymethyl-2-methylpyrimidine diphosphate + 4-Methyl-5-(2-phosphooxyethyl)thiazole => Thiamin monophosphate. Reaction R03223.

[Further reactions]
- Adenylyl-[sulfur-carrier protein] => Thiocarboxy-[sulfur-carrier protein]. [Enzyme]-S-sulfanylcysteine + Adenylyl-[sulfur-carrier protein] + Reduced acceptor <=> AMP + Thiocarboxy-[sulfur-carrier protein] + [Enzyme]-cysteine + Acceptor (R07461, EC 2.8.1.4). Catalysed by tRNA uracil 4-sulfurtransferase: thiI (HZF06_05815).
- L-Tyrosine => Iminoglycine. L-Tyrosine + S-Adenosyl-L-methionine + Reduced acceptor <=> Iminoglycine + 4-Cresol + 5'-Deoxyadenosine + L-Methionine + Acceptor (R10246, EC 4.1.99.19). Catalysed by 2-iminoacetate synthase: hydG (HZF06_00925), thiH (HZF06_05740).
- Aminoimidazole ribotide => 4-Amino-2-methyl-5-(phosphooxymethyl)pyrimidine. Aminoimidazole ribotide + S-Adenosyl-L-methionine <=> 4-Amino-2-methyl-5-(phosphooxymethyl)pyrimidine + 5'-Deoxyadenosine + L-Methionine + Formate + CO (R03472, EC 4.1.99.17). Catalysed by phosphomethylpyrimidine synthase: thiC (HZF06_05745).
- Thiamin monophosphate => Thiamine. Thiamin monophosphate + H2O <=> Thiamine + Orthophosphate (R02135, EC 3.1.3.100). Catalysed by ribosome biogenesis GTPase / thiamine phosphate phosphatase: rsgA (HZF06_10430), rsgA (HZF06_23335).
- Thiamin diphosphate => Thiamin monophosphate. Thiamin diphosphate + H2O <=> Thiamin monophosphate + Orthophosphate (R00615, EC 3.6.1.-). Catalysed by ribosome biogenesis GTPase / thiamine phosphate phosphatase: rsgA.
- Thiamine => 4-Amino-5-hydroxymethyl-2-methylpyrimidine + 5-(2-Hydroxyethyl)-4-methylthiazole. Thiamine + H2O <=> 4-Amino-5-hydroxymethyl-2-methylpyrimidine + 5-(2-Hydroxyethyl)-4-methylthiazole + H+ (R02133, EC 3.5.99.2). Catalysed by thiaminase (transcriptional activator TenA): tenA (HZF06_11055).
- 4-Amino-5-aminomethyl-2-methylpyrimidine => 4-Amino-5-hydroxymethyl-2-methylpyrimidine. 4-Amino-5-aminomethyl-2-methylpyrimidine + H2O <=> 4-Amino-5-hydroxymethyl-2-methylpyrimidine + Ammonia (R09993, EC 3.5.99.2). Catalysed by thiaminase (transcriptional activator TenA): tenA.
- D-Glyceraldehyde 3-phosphate + Pyruvate => 1-Deoxy-D-xylulose 5-phosphate. Pyruvate + D-Glyceraldehyde 3-phosphate <=> 1-Deoxy-D-xylulose 5-phosphate + CO2 (R05636, EC 2.2.1.7). Catalysed by 1-deoxy-D-xylulose-5-phosphate synthase: HZF06_12740.

[Modules complete in this genome]
- Thiamine salvage pathway, HMP/HET => TMP (M00899)
